Glycerolipid metabolism - Saccharothrix hoggarensis
KEGG pathway shog00561
Organism: Saccharothrix hoggarensis (Prokaryotes > Bacteria > Actinomycetota > Saccharothrix)
Genes are placed on KEGG's reference pathway by orthology. The organism may not use every step.
Only part of this genome's gene assignments is listed here.
Class: Metabolism > Lipid metabolism

Reactions:
* Glycerol => sn-Glycerol 3-phosphate. ATP + Glycerol <=> ADP + sn-Glycerol 3-phosphate (R00847, EC 2.7.1.30). Catalysed by glycerol kinase: glpK (ACRAKH_30870).
